Lipid metabolism > sphingolipid metabolism > sphingolipid phosphorylation
Manihot esculenta, MapMan bin assignment (MapMan store resource 540)

Identifier: 5.4.5
Parent bin: Lipid metabolism > sphingolipid metabolism
Child terms with annotated genes: Lipid metabolism > sphingolipid metabolism > sphingolipid phosphorylation > ceramide kinase (1); Lipid metabolism > sphingolipid metabolism > sphingolipid phosphorylation > sphingosine kinase (1); Lipid metabolism > sphingolipid metabolism > sphingolipid phosphorylation > long-chain base phosphate metabolism (5)

Lipid metabolism > sphingolipid metabolism > sphingolipid phosphorylation > ceramide kinase (1):
LOC110616788

Lipid metabolism > sphingolipid metabolism > sphingolipid phosphorylation > sphingosine kinase (1):
- LOC110604172 (sphingosine kinase 1)

Lipid metabolism > sphingolipid metabolism > sphingolipid phosphorylation > long-chain base phosphate metabolism (5):
LOC110628453 LOC110625482 LOC110611022 LOC110622848 LOC110620029
